L-lysine biosynthesis via DAP pathway in Xenorhabdus szentirmaii DSM 16338

Class: Amino-acid biosynthesis. Proteins placed by automatic annotation (unreviewed entries).

Sub-pathway: (S)-tetrahydrodipicolinate from L-aspartate
Step 1 of 4: aspartate kinase (EC 2.7.2.4). Genes: lysC (XSR1_150085, W1IV76)
  L-aspartate + ATP = 4-phospho-L-aspartate + ADP [RHEA:23776]
Step 1 of 4: aspartate kinase (EC 2.7.2.4); homoserine dehydrogenase (EC 1.1.1.3). Genes: metL (XSR1_40171, W1J085)
  L-aspartate + ATP = 4-phospho-L-aspartate + ADP [RHEA:23776]
  L-homoserine + NAD(+) = L-aspartate 4-semialdehyde + NADH + H(+) [RHEA:15757]
  L-homoserine + NADP(+) = L-aspartate 4-semialdehyde + NADPH + H(+) [RHEA:15761]
Step 1 of 4: aspartate kinase (EC 2.7.2.4); homoserine dehydrogenase (EC 1.1.1.3). Genes: thrA (XSR1_30215, W1J0F8)
  L-aspartate + ATP = 4-phospho-L-aspartate + ADP [RHEA:23776]
  L-homoserine + NADP(+) = L-aspartate 4-semialdehyde + NADPH + H(+) [RHEA:15761]
  L-homoserine + NAD(+) = L-aspartate 4-semialdehyde + NADH + H(+) [RHEA:15757]
Step 2 of 4: aspartate-semialdehyde dehydrogenase (EC 1.2.1.11). Genes: asd (XSR1_40030, W1J1Q7), asd (XSR1_60130, W1J5F6)
  L-aspartate 4-semialdehyde + phosphate + NADP(+) = 4-phospho-L-aspartate + NADPH + H(+) [RHEA:24284]
Step 3 of 4: 4-hydroxy-tetrahydrodipicolinate synthase (EC 4.3.3.7). Genes: dapA (XSR1_320021, W1J272)
  L-aspartate 4-semialdehyde + pyruvate = (2S,4S)-4-hydroxy-2,3,4,5-tetrahydrodipicolinate + H2O + H(+) [RHEA:34171]
Step 4 of 4: 4-hydroxy-tetrahydrodipicolinate reductase (EC 1.17.1.8). Genes: dapB (XSR1_490004, W1J1F5)
  (S)-2,3,4,5-tetrahydrodipicolinate + NAD(+) + H2O = (2S,4S)-4-hydroxy-2,3,4,5-tetrahydrodipicolinate + NADH + H(+) [RHEA:35323]
  (S)-2,3,4,5-tetrahydrodipicolinate + NADP(+) + H2O = (2S,4S)-4-hydroxy-2,3,4,5-tetrahydrodipicolinate + NADPH + H(+) [RHEA:35331]

Sub-pathway: LL-2,6-diaminopimelate from (S)-tetrahydrodipicolinate (succinylase route)
Step 1 of 3: 2,3,4,5-tetrahydropyridine-2,6-dicarboxylate N-succinyltransferase (EC 2.3.1.117). Genes: dapD (XSR1_20035, W1IUS9)
  (S)-2,3,4,5-tetrahydrodipicolinate + succinyl-CoA + H2O = (S)-2-succinylamino-6-oxoheptanedioate + CoA [RHEA:17325]
Step 2 of 3: succinyldiaminopimelate transaminase (EC 2.6.1.17); acetylornithine transaminase (EC 2.6.1.11). Genes: astC (XSR1_210048, W1IXQ7)
  N-succinyl-(2S,6S)-2,6-diaminopimelate + 2-oxoglutarate = (S)-2-succinylamino-6-oxoheptanedioate + L-glutamate [RHEA:11960]
  N(2)-acetyl-L-ornithine + 2-oxoglutarate = N-acetyl-L-glutamate 5-semialdehyde + L-glutamate [RHEA:18049]
Step 3 of 3: succinyl-diaminopimelate desuccinylase (EC 3.5.1.18). Genes: dapE (XSR1_320014, W1IYI7)
  N-succinyl-(2S,6S)-2,6-diaminopimelate + H2O = (2S,6S)-2,6-diaminopimelate + succinate [RHEA:22608]

Sub-pathway: DL-2,6-diaminopimelate from LL-2,6-diaminopimelate
Step 1 of 1: diaminopimelate epimerase (EC 5.1.1.7). Genes: dapF (XSR1_90045, W1J761)
  (2S,6S)-2,6-diaminopimelate = meso-2,6-diaminopimelate [RHEA:15393]

Sub-pathway: L-lysine from DL-2,6-diaminopimelate
Step 1 of 1: diaminopimelate decarboxylase (EC 4.1.1.20). Genes: lysA (XSR1_140079, W1IVH0)
  meso-2,6-diaminopimelate + H(+) = L-lysine + CO2 [RHEA:15101]
